Organism: Starkeya nomas. Proteins placed by automatic annotation (unreviewed entries).

Sub-pathway: chorismate from D-erythrose 4-phosphate and phosphoenolpyruvate
Step 2 of 7: 3-dehydroquinate synthase (EC 4.2.3.4). Genes: aroB (STARVERO_02849, A0A5S9PE08)
  7-phospho-2-dehydro-3-deoxy-D-arabino-heptonate = 3-dehydroquinate + phosphate [RHEA:21968]
Step 3 of 7: 3-dehydroquinate dehydratase (EC 4.2.1.10). Genes: aroQ (STARVERO_00871, A0A5S9NJR1)
  3-dehydroquinate = 3-dehydroshikimate + H2O [RHEA:21096]
Step 4 of 7: shikimate dehydrogenase (NADP(+)) (EC 1.1.1.25). Genes: aroE_2 (STARVERO_03801, A0A5S9PYD2)
  shikimate + NADP(+) = 3-dehydroshikimate + NADPH + H(+) [RHEA:17737]
Step 5 of 7: shikimate kinase (EC 2.7.1.71). Genes: aroK (STARVERO_02848, A0A5S9PDR5)
  shikimate + ATP = 3-phosphoshikimate + ADP + H(+) [RHEA:13121]
Step 6 of 7: 3-phosphoshikimate 1-carboxyvinyltransferase (EC 2.5.1.19). Genes: aroA (STARVERO_03858, A0A5S9Q197)
  3-phosphoshikimate + phosphoenolpyruvate = 5-O-(1-carboxyvinyl)-3-phosphoshikimate + phosphate [RHEA:21256]
Step 7 of 7: chorismate synthase (EC 4.2.3.5). Genes: aroC (STARVERO_04185, A0A5S9Q824)
  5-O-(1-carboxyvinyl)-3-phosphoshikimate = chorismate + phosphate [RHEA:21020]

Pathway: chorismate biosynthesis (metabolic intermediate biosynthesis) in Starkeya nomas.
